Nicotinate and nicotinamide metabolism in Lentilactobacillus kisonensis DSM 19906 = JCM 15041
Subsystem of Lactobacillus kisonensis DSM 19906 = JCM 15041 (Tjmoutinho/Lactobacillus), a genome-scale metabolic model of Lentilactobacillus kisonensis DSM 19906 = JCM 15041. It holds 12 reactions and 15 genes.
The model file names no subsystems; reactions are grouped by the subsystem or pathway that their identifiers have in BiGG, VMH, KEGG or MetaCyc, so a group may be only a fragment of its pathway.

- Phosphate + N-Ribosylnicotinamide ⇌ H+ + Nicotinamide + Ribose 1-phosphate in the cytosol. N-Ribosylnicotinamide:orthophosphate ribosyltransferase (EC 2.4.2.1), encoded by 1423766_._4_._peg_._2735.
- H2O + Nicotinamide → NH3 + Niacin in the cytosol. Nicotinamide amidohydrolase (EC 3.5.1.19, 3.5.1.4), encoded by 1423766_._4_._peg_._2180.
- Phosphate + Nicotinate D-ribonucleoside ⇌ H+ + Niacin + Ribose 1-phosphate in the cytosol. Nicotinate D-ribonucleoside:orthophosphate ribosyltransferase (EC 2.4.2.1), encoded by 1423766_._4_._peg_._2735.
- PPi + Nicotinate ribonucleotide ⇌ PRPP + Niacin in the cytosol. Nicotinate D-ribonucleotide:diphosphate phosphoribosyltransferase (EC 2.4.2.11), encoded by 1423766_._4_._peg_._2189 or 1423766_._4_._peg_._2320 or 1423766_._4_._peg_._503.
- H+ + PRPP + Quinolinate → CO2 + PPi + Nicotinate ribonucleotide in the cytosol. Nicotinate-nucleotide:pyrophosphate phosphoribosyltransferase (carboxylating) (EC 2.4.2.19), encoded by 1423766_._4_._peg_._1695 or 1423766_._4_._peg_._2751.
- ATP + Nicotinate ribonucleotide ⇌ PPi + Deamido-NAD in the cytosol. ATP:nicotinamide-nucleotide adenylyltransferase (EC 2.7.7.1, 2.7.7.18), encoded by 1423766_._4_._peg_._243 or 1423766_._4_._peg_._243.
- ATP + NH3 + Deamido-NAD → NAD + PPi + AMP + 2 H+ in the cytosol. deamido-NAD+:ammonia ligase (AMP-forming) (EC 6.3.1.5, 6.3.5.1), encoded by 1423766_._4_._peg_._502.
- NAD + NADPH ⇌ NADH + NADP in the cytosol. NADPH:NAD+ oxidoreductase (B-specific) (EC 1.6.1.1, 1.6.1.2, 1.6.1.3), encoded by (1423766_._4_._peg_._1152 or 1423766_._4_._peg_._1153) or 1423766_._4_._peg_._1154.
- ATP + N-Ribosylnicotinamide ⇌ ADP + H+ + Nicotinamide ribonucleotide in the cytosol. ATP:N-ribosylnicotinamide 5'-phosphotransferase (EC 2.7.1.22), encoded by 1423766_._4_._peg_._40.
- ATP + Nicotinamide ribonucleotide ⇌ NAD + PPi in the cytosol. ATP:nicotinamide-nucleotide adenylyltransferase (EC 2.7.7.1, 2.7.7.18), encoded by 1423766_._4_._peg_._243.
- ATP + NAD ⇌ NADP + ADP + H+ in the cytosol. ATP:NAD+ 2'-phosphotransferase (EC 2.7.1.23), encoded by 1423766_._4_._peg_._1565.
- H2O + 2,6-Dihydroxypseudooxynicotine ⇌ H+ + 2,6-Dihydroxypyridine + 4-Methylaminobutyrate in the cytosol. 2,6-dihydroxypseudooxynicotinehydrolase (EC 3.7.1.-, 3.7.1.19), encoded by 1423766_._4_._peg_._680.